Phenylacetate degradation in Rhodosalinus halophilus

Class: Aromatic compound metabolism. Proteins placed by automatic annotation (unreviewed entries).

Member: phenylacetate--CoA ligase (EC 6.2.1.30). Genes: paaF (DRV85_07390, A0A365U979)
  2-phenylacetate + ATP + CoA = phenylacetyl-CoA + AMP + diphosphate [RHEA:20956]
